# Vesicle trafficking > endocytic trafficking > Retromer-mediated protein recycling > BLOC-1 regulatory complex > component BLOS1

Organism: Triticum turgidum
Source: MapMan bin assignment (PLAZA 5.0)

Genes assigned to this bin (2):
- TRITD5Bv1G093280
- TRITD5Av1G112600

Identifier: 22.4.2.4.1
Parent bin: Vesicle trafficking > endocytic trafficking > Retromer-mediated protein recycling > BLOC-1 regulatory complex
